Organism: Mycobacterium syngnathidarum. Proteins placed by automatic annotation (unreviewed entries).

Sub-pathway: (S)-malate from isocitrate
Step 2 of 2: malate synthase (EC 2.3.3.9). Genes: glcB (BKG61_21340, A0A1Q9WBT0)
  glyoxylate + acetyl-CoA + H2O = (S)-malate + CoA + H(+) [RHEA:18181]

Pathway: glyoxylate cycle (carbohydrate metabolism) in Mycobacterium syngnathidarum.
